A KEGG organism pathway
Organism: Bartonella tribocorum BM1374166 (Prokaryotes > Bacteria > Alphaproteobacteria > Bartonella)
Genes are placed on KEGG's reference pathway by orthology. The organism may not use every step.

Reactions:
D-Glucose 1-phosphate <=> UDP-glucose. UTP + D-Glucose 1-phosphate <=> Diphosphate + UDP-glucose (R00289, EC 2.7.7.9). Catalysed by UTP--glucose-1-phosphate uridylyltransferase: galU (BM1374166_00172).
D-Glucose 1-phosphate <=> alpha-D-Glucose 6-phosphate (R00959, EC 5.4.2.2). Catalysed by phosphoglucomutase: pgm (BM1374166_01629).

This pathway is Galactose metabolism - Bartonella tribocorum BM1374166.
KEGG pathway btx00052
Class: Metabolism > Carbohydrate metabolism
